L-lysine biosynthesis via DAP pathway in Paenimyroides baculatum

Class: Amino-acid biosynthesis. Proteins placed by automatic annotation (unreviewed entries).

Sub-pathway: (S)-tetrahydrodipicolinate from L-aspartate
Step 1 of 4: aspartate kinase (EC 2.7.2.4). Genes: F0460_15665 (A0A5M6CAT5), F0460_07125 (A0A5M6CKK4)
  L-aspartate + ATP = 4-phospho-L-aspartate + ADP [RHEA:23776]
Step 1 of 4: aspartate kinase (EC 2.7.2.4); homoserine dehydrogenase (EC 1.1.1.3). Genes: thrA (F0460_05325, A0A5M6CRU6)
  L-aspartate + ATP = 4-phospho-L-aspartate + ADP [RHEA:23776]
  L-homoserine + NAD(+) = L-aspartate 4-semialdehyde + NADH + H(+) [RHEA:15757]
  L-homoserine + NADP(+) = L-aspartate 4-semialdehyde + NADPH + H(+) [RHEA:15761]
Step 2 of 4: aspartate-semialdehyde dehydrogenase (EC 1.2.1.11). Genes: asd (F0460_14355, A0A5M6CFM7)
  L-aspartate 4-semialdehyde + phosphate + NADP(+) = 4-phospho-L-aspartate + NADPH + H(+) [RHEA:24284]
Step 3 of 4: 4-hydroxy-tetrahydrodipicolinate synthase (EC 4.3.3.7). Genes: dapA (F0460_06405, A0A5M6CM16)
  L-aspartate 4-semialdehyde + pyruvate = (2S,4S)-4-hydroxy-2,3,4,5-tetrahydrodipicolinate + H2O + H(+) [RHEA:34171]
Step 4 of 4: 4-hydroxy-tetrahydrodipicolinate reductase (EC 1.17.1.8). Genes: dapB (F0460_05655, A0A5M6CL42)
  (S)-2,3,4,5-tetrahydrodipicolinate + NADP(+) + H2O = (2S,4S)-4-hydroxy-2,3,4,5-tetrahydrodipicolinate + NADPH + H(+) [RHEA:35331]
  (S)-2,3,4,5-tetrahydrodipicolinate + NAD(+) + H2O = (2S,4S)-4-hydroxy-2,3,4,5-tetrahydrodipicolinate + NADH + H(+) [RHEA:35323]

Sub-pathway: DL-2,6-diaminopimelate from LL-2,6-diaminopimelate
Step 1 of 1: diaminopimelate epimerase (EC 5.1.1.7). Genes: dapF (F0460_02365, A0A5M6CTC1)
  (2S,6S)-2,6-diaminopimelate = meso-2,6-diaminopimelate [RHEA:15393]

Sub-pathway: L-lysine from DL-2,6-diaminopimelate
Step 1 of 1: diaminopimelate decarboxylase (EC 4.1.1.20). Genes: lysA (F0460_02605, A0A5M6CQX7)
  meso-2,6-diaminopimelate + H(+) = L-lysine + CO2 [RHEA:15101]
